EMBL GEMs Hyphomicrobium nitrativorans NL23: Alanine and Aspartate Metabolism
Organism: Hyphomicrobium nitrativorans NL23
5 reactions and 8 genes.
The model file names no subsystems; reactions are grouped by the subsystem or pathway that their identifiers have in BiGG, VMH, KEGG or MetaCyc, so a group may be only a fragment of its pathway.

1. Alanine racemase (ALAR), EC 5.1.1.1
   L-Alanine <-> D-Alanine  (cytosol)
   Genes: WP_023787618.1

2. L-alanine transaminase (ALATA_L), EC 2.6.1.2
   2-Oxoglutarate + L-Alanine <-> L-Glutamate + Pyruvate  (cytosol)
   Genes: WP_041318097.1

3. Aspartate transaminase (ASPTA), EC 2.6.1.1
   2-Oxoglutarate + L-Aspartate <-> L-Glutamate + Oxaloacetate  (cytosol)
   Genes: WP_023787212.1 or WP_023787757.1 or WP_041317512.1

4. Asparagine synthase (glutamine-hydrolysing) (ASNS1), EC 6.3.5.4
   L-Aspartate + ATP + L-Glutamine + H2O -> AMP + L-Asparagine + L-Glutamate + H+ + Diphosphate  (cytosol)
   Genes: WP_023785543.1 or WP_023785546.1

5. L-aspartate oxidase (ASPO1), EC 1.4.3.2
   L-Aspartate + H2O + O2 -> Hydrogen peroxide + Ammonium + Oxaloacetate  (cytosol)
   Genes: WP_023786729.1

Genes: WP_023787618.1, WP_041318097.1, WP_023785543.1, WP_023785546.1, WP_023786729.1, WP_023787212.1, WP_023787757.1, WP_041317512.1